Aminosugar metabolism in Lachnospiraceae nov ERR2221263
Subsystem of AGORA2 Lachnospiraceae nov ERR2221263, a genome-scale metabolic model of Lachnospiraceae nov ERR2221263, version 2.01. It holds 9 reactions and 11 genes.
Reactions are grouped by the subsystem they have in other AGORA2 strains.

reaction | equation | compartment | EC | gene rule | PMID
AGDC: N-Acetylglucosamine-6-Phosphate Deacetylase | N-acetyl-D-glucosamine 6-phosphate(2-) + Water -> Acetate + D-Glucosamine 6-phosphate | cytoplasm | 3.5.1.25 | ERR2221263.contigs.RAST.CDS.380 or ERR2221263.contigs.RAST.CDS.1905 | -
G6PDA: Glucosamine-6-Phosphate Deaminase | D-Glucosamine 6-phosphate + Water -> D-Fructose 6-phosphate + Ammonium | cytoplasm | 3.5.99.6 | ERR2221263.contigs.RAST.CDS.998 or ERR2221263.contigs.RAST.CDS.379 or ERR2221263.contigs.RAST.CDS.1904 | -
GF6PTA: Glutamine-Fructose-6-Phosphate Transaminase | D-Fructose 6-phosphate + L-glutamine -> D-Glucosamine 6-phosphate + L-glutamate | cytoplasm | 2.6.1.16 | ERR2221263.contigs.RAST.CDS.1939 | -
UAGDP: UDP-N-Acetylglucosamine Diphosphorylase | N-Acetyl-D-glucosamine 1-phosphate + proton + UTP -> Diphosphate + UDP-N-acetyl-alpha-D-glucosamine(2-) | cytoplasm | 2.7.7.23 | (ERR2221263.contigs.RAST.CDS.1940 and unknown gene) or ERR2221263.contigs.RAST.CDS.1927 | -
UAG2E: UDP-N-acetylglucosamine 2-epimerase | UDP-N-acetyl-alpha-D-glucosamine(2-) <-> UDP-N-acetyl-D-mannosamine | cytoplasm | 5.1.3.14 | - | -
UACMAMAT: beta-1,4-N-acetylmannosaminyltransferase | UDP-N-acetyl-D-mannosamine + Undecaprenyl diphospho N-acetyl-glucosamine <-> N-Acetyl-beta-D-mannosaminyl-1,4-N-acetyl-D- glucosaminyldiphosphoundecaprenol + proton + UDP | cytoplasm | 2.4.1.187 | - | -
UAG4E: UDP-N-Acetylglucosamine 4-Epimerase | UDP-N-acetyl-alpha-D-glucosamine(2-) <-> UDP-N-acetyl-D-galactosamine(2-) | cytoplasm | 5.1.3.7 | ERR2221263.contigs.RAST.CDS.971 | -
UAGCVT_r: UDP-N-acetylglucosamine 1-carboxyvinyltransferase (EC 2.5.1.7) | Phosphoenolpyruvate + UDP-N-acetyl-alpha-D-glucosamine(2-) <-> hydrogenphosphate + UDP-N-acetyl-3-O-(1-carboxyvinyl)-D-glucosamine | cytoplasm | 2.5.1.7 | ERR2221263.contigs.RAST.CDS.2532 | -
UDPGALM: UDPgalactopyranose mutase | UDP-D-galactose(2-) -> UDP-D-galacto-1,4-furanose | cytoplasm | 5.4.99.9 | ERR2221263.contigs.RAST.CDS.1210 | -